# ABC transporters - Candidatus Planktophila versatilis
KEGG pathway pvs02010
Organism: Candidatus Planktophila versatilis (Prokaryotes > Bacteria > Actinomycetota > Planktophila)
Derived from the reference map by orthology, which does not show that the pathway is active here.
Class: Environmental Information Processing > Membrane transport

The ATP-binding cassette (ABC) transporters form one of the largest known protein families, and are widespread in bacteria, archaea, and eukaryotes. They couple ATP hydrolysis to active transport of a wide variety of substrates such as ions, sugars, lipids, sterols, peptides, proteins, and drugs. The structure of a prokaryotic ABC transporter usually consists of three components; typically two integral membrane proteins each having six transmembrane segments, two peripheral proteins that bind and hydrolyze ATP, and a periplasmic (or lipoprotein) substrate-binding protein. Many of the genes for the three components form operons as in fact observed in many bacterial and archaeal genomes. On the other hand, in a typical eukaryotic ABC transporter, the membrane spanning protein and the ATP-binding protein are fused, forming a multi-domain protein with the membrane-spanning domain (MSD) and the nucleotide-binding domain (NBD).

## Interactions and regulation (reference wiring, genes placed by orthology)
- Key: -> activation, -| inhibition, => induced expression, =| repressed expression, --- binding, -+- dissociation, ..> indirect effect, -/- lost interaction, ... state change.
- Orthophosphate is linked to the complex of A1sIA79_04645 [pstB] + A1sIA79_04650 [pstA] + A1sIA79_04655 [pstC] + A1sIA79_04640 [pstS] (relation type not given)
- Teichoic acid is linked to A1sIA79_05025 [tagG] (relation type not given)
- Spermidine/Putrescine is linked to the complex of A1sIA79_04340 [potA] + A1sIA79_04335 [potB] + A1sIA79_04330 [potC] + A1sIA79_04345 [potD] (relation type not given)
- Maltose/Maltodextrin is linked to A1sIA79_05155 [msmX] (relation type not given)
- Galactose oligosaccharide/Cyclomaltodextrin/Maltodextrin is linked to A1sIA79_05155 [msmX] (relation type not given)
- L-Valine/L-Leucine/L-Isoleucine is linked to the complex of A1sIA79_02820 [livF]/A1sIA79_05405 [livF] + A1sIA79_02815 [livG]/A1sIA79_05410 [livG] + A1sIA79_02810 [livM]/A1sIA79_05395 [livM] + A1sIA79_02805 [livH]/A1sIA79_05400 [livH] + A1sIA79_02800 [livK]/A1sIA79_05390 [livK] (relation type not given)
- Melibiose/Raffinose/Isomaltotriose is linked to A1sIA79_05155 [msmX] (relation type not given)
- Mannitol/D-Sorbitol is linked to A1sIA79_05155 [msmX] (relation type not given)
- Sucrose/Maltose/alpha,alpha-Trehalose is linked to A1sIA79_05155 [msmX] (relation type not given)
- Cellobiose is linked to A1sIA79_05155 [msmX] (relation type not given)
- alpha-1,5-L-Arabinobiose/alpha-1,5-L-Arabinotriose/alpha-1,5-L-Arabinotetraose is linked to A1sIA79_05155 [msmX] (relation type not given)
- Chitobiose is linked to A1sIA79_05155 [msmX] (relation type not given)
- D-Glucose/D-Mannose is linked to A1sIA79_05155 [msmX] (relation type not given)
- Adenosine/Inosine/Uridine is linked to the complex of A1sIA79_05135 [bmpA]/A1sIA79_05140 [bmpA] + A1sIA79_05120 [nupC] + A1sIA79_05130 [nupA] + A1sIA79_05125 [nupB] (relation type not given)
- AI-2/D-Ribose/D-Xylose is linked to the complex of A1sIA79_01680 [rbsA] group (A1sIA79_01680 [rbsA], A1sIA79_01975 [rbsA], A1sIA79_04715 [rbsA], A1sIA79_06550 [rbsA]) + A1sIA79_01980 [rbsC]/A1sIA79_04725 [rbsC]/A1sIA79_06545 [rbsC] + A1sIA79_01675 [rbsB] group (A1sIA79_01675 [rbsB], A1sIA79_01970 [rbsB], A1sIA79_04720 [rbsB], A1sIA79_06555 [rbsB]) (relation type not given)
- Cobalt ion is linked to the complex of A1sIA79_06110 [cbiQ] + A1sIA79_06100 [cbiM] + A1sIA79_06115 [cbiO] + A1sIA79_06105 [cbiN] (relation type not given)
- Nickel is linked to the complex of A1sIA79_06110 [cbiQ] + A1sIA79_06100 [cbiM] + A1sIA79_06115 [cbiO] (relation type not given)
- Biotin is linked to A1sIA79_05860 [bioY] (relation type not given)
- Biotin is linked to the complex of A1sIA79_03755 [ecfT] + A1sIA79_05860 [bioY] (relation type not given)
- Glycerol is linked to the complex of A1sIA79_02250 [glpS] + A1sIA79_02255 [glpT] (relation type not given)

## Genes
- A1sIA79_00950: cell division transport system ATP-binding protein [K09812]
- A1sIA79_00955: cell division transport system permease protein [K09811]
- A1sIA79_01675: ribose transport system substrate-binding protein [K10439]
- A1sIA79_01680: ribose transport system ATP-binding protein [K10441; EC 7.5.2.7]
- A1sIA79_01970: ribose transport system substrate-binding protein [K10439]
- A1sIA79_01975: simple sugar transport system ATP-binding protein [K10441; EC 7.5.2.7]
- A1sIA79_01980: ribose transport system permease protein [K10440]
- A1sIA79_02250: glycerol transport system ATP-binding protein [K17324]
- A1sIA79_02255: glycerol transport system ATP-binding protein [K17325]
- A1sIA79_02800: branched-chain amino acid transport system substrate-binding protein [K01999]
- A1sIA79_02805: branched-chain amino acid transport system permease protein [K01997]
- A1sIA79_02810: branched-chain amino acid transport system permease protein [K01998]
- A1sIA79_02815: branched-chain amino acid transport system ATP-binding protein [K01995]
- A1sIA79_02820: branched-chain amino acid transport system ATP-binding protein [K01996]
- A1sIA79_03755: energy-coupling factor transport system permease protein [K16785]
- A1sIA79_04330: spermidine/putrescine transport system permease protein [K11070]
- A1sIA79_04335: spermidine/putrescine transport system permease protein [K11071]
- A1sIA79_04340: spermidine/putrescine transport system ATP-binding protein [K11072; EC 7.6.2.11]
- A1sIA79_04345: spermidine/putrescine transport system substrate-binding protein [K11069]
- A1sIA79_04640: phosphate transport system substrate-binding protein [K02040]
- A1sIA79_04645: phosphate transport system ATP-binding protein [K02036; EC 7.3.2.1]
- A1sIA79_04650: phosphate transport system permease protein [K02038]
- A1sIA79_04655: phosphate transport system permease protein [K02037]
- A1sIA79_04715: ribose transport system ATP-binding protein [K10441; EC 7.5.2.7]
- A1sIA79_04720: ribose transport system substrate-binding protein [K10439]
- A1sIA79_04725: ribose transport system permease protein [K10440]
- A1sIA79_05025: teichoic acid transport system permease protein [K09692]
- A1sIA79_05120: simple sugar transport system permease protein [K23536]
- A1sIA79_05125: simple sugar transport system permease protein [K23535]
- A1sIA79_05130: simple sugar transport system ATP-binding protein [K23537]
- A1sIA79_05135: basic membrane protein A and related proteins [K07335]
- A1sIA79_05140: basic membrane protein A and related proteins [K07335]
- A1sIA79_05155: multiple sugar transport system ATP-binding protein [K10112; EC 7.5.2.-]
- A1sIA79_05390: ABC-type branched-chain amino acid transport systems, periplasmic component [K01999]
- A1sIA79_05395: branched-chain amino acid transport system permease protein [K01998]
- A1sIA79_05400: branched-chain amino acid transport system permease protein [K01997]
- A1sIA79_05405: branched-chain amino acid transport system ATP-binding protein [K01996]
- A1sIA79_05410: branched-chain amino acid transport system ATP-binding protein [K01995]
- A1sIA79_05860: biotin transport system substrate-specific component [K03523]
- A1sIA79_06100: cobalt/nickel transport system permease protein [K02007]
- A1sIA79_06105: cobalt/nickel transport protein [K02009]
- A1sIA79_06110: cobalt/nickel transport system permease protein [K02008]
- A1sIA79_06115: cobalt/nickel transport system ATP-binding protein [K02006]
- A1sIA79_06545: ribose transport system permease protein [K10440]
- A1sIA79_06550: ribose transport system ATP-binding protein [K10441; EC 7.5.2.7]
- A1sIA79_06555: ribose transport system substrate-binding protein [K10439]

## Compounds on the reference map, across all species
Orthophosphate; L-Glutamate; D-Glucose; Heme; Manganese; Glycine; Zinc cation; L-Alanine; L-Lysine; L-Aspartate; Glutathione; Sulfate; L-Arginine; L-Glutamine; L-Serine; Copper; L-Ornithine; L-Phenylalanine; Urea; Nitrite; Sucrose; sn-Glycerol 3-phosphate; D-Fructose; Oligopeptide; Dipeptide; Choline; Glycerol; Biotin; D-Ribose; L-Leucine; Putrescine; L-Histidine; myo-Inositol; N-Acetyl-D-glucosamine; L-Proline; L-Amino acid; D-Mannose; Cobalt ion; D-Xylose; L-Valine; Cellobiose; L-Threonine; Maltose; Adenosine; Lactose; Nitrate; Taurine; Riboflavin; L-Arabinose; HCO3-; Nickel; Inosine; Uridine; Spermidine; Thiosulfate; Deoxyguanosine; D-Galacturonate; Lipopolysaccharide; Thiamine; Xylitol; Guanosine; Mannitol; L-Isoleucine; 5-Aminolevulinate; Pectate; Cytidine; Carnitine; L-Cystine; Raffinose; Erythritol; Deoxyuridine; Deoxyadenosine; Betaine; D-Sorbitol; D-Methionine; Phospholipid; Deoxycytidine; Choline sulfate; Cyclomaltodextrin; alpha,alpha-Trehalose; Orthophosphoric monoester; Hydroxyproline; Inositol 1-phosphate; 4-Trimethylammoniobutanoate; 4-Amino-5-hydroxymethyl-2-methylpyrimidine; Sodium cation; Cyanate; D-Allose; Phthalate; Xylobiose; Bacitracin; Chitobiose; Nopaline; D-Rhamnose; Xanthosine; Lipoprotein; Maltotriose; Maltodextrin; Oleandomycin; Isomaltotriose; Digalacturonate; 2-Aminoethylphosphonate; Galactose oligosaccharide; Methyl beta-D-galactoside; (E)-4-(Trimethylammonio)but-2-enoate; Octopine; Ciprofloxacin; Melibiose; Deoxyinosine; Vitamin B12; Fe(III)hydroxamate; Fe(III)dicitrate; Fe-enterobactin; Molybdate; Norfloxacin; Capsular polysaccharide; Lipo-oligosaccharide; Teichoic acid; Hemine; Sparfloxacin; Moxifloxacin; Polymyxin B; Colistin sulfate; Fe2+; Fe3+; Alkanesulfonate; Coelichelin; AI-2; Mannopine; Nickel(2+); N-Formyl-4-amino-5-aminomethyl-2-methylpyrimidine; alpha-1,5-L-Arabinobiose; alpha-1,5-L-Arabinotriose; alpha-1,5-L-Arabinotetraose; Aldotetraouronic acid; Tungstate; D-Galactofuranose; S-Methyl-L-cysteine; Maltotetraose
